Organism: Homo sapiens

Components:
1. GCA (Grancalcin, UniProt P28676)
2. SRI (Sorcin, UniProt P30626)
3. TMEM255A (Transmembrane protein 255A, UniProt Q5JRV8)

hu.MAP: huMAP3_02564.1
Evidence: machine learning method evidence used in automatic assertion (ECO:0008004)

Complex: Predicted complex GCA-SRI-TMEM255A
Complex Portal accession: CPX-18215